A KEGG organism pathway
Organism: Pasteurella canis (Prokaryotes > Bacteria > other Gammaproteobacteria > Pasteurella)
Derived from the reference map by orthology, which does not show that the pathway is active here.

[Reaction sequence 1]
Step 1: UDP => dUDP. dUDP + Thioredoxin disulfide + H2O <=> Thioredoxin + UDP (R02018, EC 1.17.4.1). Catalysed by ribonucleoside-diphosphate reductase alpha chain: nrdA (K7G93_000821); ribonucleoside-diphosphate reductase beta chain: nrdB (K7G93_000824).
Step 2: dUDP <=> dUTP. ATP + dUDP <=> ADP + dUTP (R02331, EC 2.7.4.6). Catalysed by nucleoside-diphosphate kinase: ndk (K7G93_000171).
Step 3: dUTP => dUMP. dUTP + H2O <=> dUMP + Diphosphate (R02100, EC 3.6.1.23). Catalysed by dUTP diphosphatase: dut (K7G93_000008).
Step 4: dUMP => dTMP. dUMP + 5,10-Methylenetetrahydrofolate <=> Dihydrofolate + dTMP (R02101, EC 2.1.1.45). Catalysed by thymidylate synthase: K7G93_000132.
Step 5: dTMP => dTDP. ATP + dTMP <=> ADP + dTDP (R02094, EC 2.7.4.9). Catalysed by dTMP kinase: tmk (K7G93_001996).
Step 6: dTDP <=> dTTP. ATP + dTDP <=> ADP + dTTP (R02093, EC 2.7.4.6). Catalysed by nucleoside-diphosphate kinase: ndk.

[Reaction sequence 2]
Step 1: UMP <=> UDP. ATP + UMP <=> ADP + UDP (R00158, EC 2.7.4.22). Catalysed by uridylate kinase: pyrH (K7G93_001293).
Step 2: UDP <=> UTP. ATP + UDP <=> ADP + UTP (R00156, EC 2.7.4.6). Catalysed by nucleoside-diphosphate kinase: ndk.
Step 3: UTP => CTP. ATP + UTP + Ammonia <=> ADP + Orthophosphate + CTP (R00571, EC 6.3.4.2). Catalysed by CTP synthase: pyrG (K7G93_001973). Alternatively: ATP + UTP + L-Glutamine + H2O <=> ADP + Orthophosphate + CTP + L-Glutamate (R00573, EC 6.3.4.2). Catalysed by CTP synthase: pyrG.
Step 4: CTP <=> CDP. ATP + CDP <=> ADP + CTP (R00570, EC 2.7.4.6). Catalysed by nucleoside-diphosphate kinase: ndk.

[Reaction sequence 3]
Step 1: ADP => dADP. dADP + Thioredoxin disulfide + H2O <=> Thioredoxin + ADP (R02017, EC 1.17.4.1). Catalysed by ribonucleoside-diphosphate reductase alpha chain: nrdA; ribonucleoside-diphosphate reductase beta chain: nrdB.
Step 2: dADP => dATP. ATP + dADP <=> ADP + dATP (R01137, EC 2.7.4.6). Catalysed by nucleoside-diphosphate kinase: ndk.
Step 3: New starting compound: GDP => dGDP. dGDP + Thioredoxin disulfide + H2O <=> GDP + Thioredoxin (R02019, EC 1.17.4.1). Catalysed by ribonucleoside-diphosphate reductase alpha chain: nrdA; ribonucleoside-diphosphate reductase beta chain: nrdB.
Step 4: dGDP => dGTP. ATP + dGDP <=> ADP + dGTP (R01857, EC 2.7.4.6). Catalysed by nucleoside-diphosphate kinase: ndk.
Step 5: New starting compound: CDP => dCDP. dCDP + Thioredoxin disulfide + H2O <=> Thioredoxin + CDP (R02024, EC 1.17.4.1). Catalysed by ribonucleoside-diphosphate reductase alpha chain: nrdA; ribonucleoside-diphosphate reductase beta chain: nrdB.
Step 6: dCDP <=> dCTP. ATP + dCDP <=> ADP + dCTP (R02326, EC 2.7.4.6). Catalysed by nucleoside-diphosphate kinase: ndk.
Step 7: New starting compound: UDP => dUDP. Reaction R02018 (nrdA, nrdB), as in step 1 of reaction sequence 1.
Step 8: dUDP <=> dUTP. Reaction R02331 (ndk), as in step 2 of reaction sequence 1.

[Reaction sequence 4 (genes listed for only part of it)]
Step 1: L-Glutamine => Carbamoyl phosphate. 2 ATP + L-Glutamine + HCO3- + H2O <=> 2 ADP + Orthophosphate + L-Glutamate + Carbamoyl phosphate (R00575, EC 6.3.5.5). Catalysed by carbamoyl-phosphate synthase large subunit: carB (K7G93_001673); carbamoyl-phosphate synthase small subunit: carA (K7G93_001676).
Step 2: Carbamoyl phosphate => N-Carbamoyl-L-aspartate. Reaction R01397. No gene is listed for this step.
Step 3: N-Carbamoyl-L-aspartate <=> (S)-Dihydroorotate. Reaction R01993. No gene is listed for this step.
Step 4: (S)-Dihydroorotate <=> Orotate. (S)-Dihydroorotate + Quinone <=> Orotate + Hydroquinone (R01868, EC 1.3.5.2). Catalysed by dihydroorotate dehydrogenase: pyrD (K7G93_000734).
Step 5: Orotate + 5-Phospho-alpha-D-ribose 1-diphosphate <=> Orotidine 5'-phosphate. Orotidine 5'-phosphate + Diphosphate <=> Orotate + 5-Phospho-alpha-D-ribose 1-diphosphate (R01870, EC 2.4.2.10). Catalysed by orotate phosphoribosyltransferase: pyrE (K7G93_001388).
Step 6: Orotidine 5'-phosphate => UMP. Orotidine 5'-phosphate <=> UMP + CO2 (R00965, EC 4.1.1.23). Catalysed by orotidine-5'-phosphate decarboxylase: pyrF (K7G93_000960).

[Further reactions]
3-Oxopropanoate => 3-Hydroxypropanoate. 3-Hydroxypropanoate + NADP+ <=> 3-Oxopropanoate + NADPH + H+ (R09289, EC 1.1.1.-). Catalysed by 3-hydroxy acid dehydrogenase / malonic semialdehyde reductase: K7G93_000664.
Uracil => UMP. UMP + Diphosphate <=> Uracil + 5-Phospho-alpha-D-ribose 1-diphosphate (R00966, EC 2.4.2.9). Catalysed by uracil phosphoribosyltransferase: upp (K7G93_001230); pyrimidine operon attenuation protein / uracil phosphoribosyltransferase: pyrR (K7G93_002049).
UMP => Uridine. UMP + H2O <=> Uridine + Orthophosphate (R00963, EC 3.1.3.5, 3.1.3.-). Catalysed by 5'/3'-nucleotidase: surE (K7G93_001806); pyrimidine 5'-nucleotidase: yjjG (K7G93_001384); 5'-nucleotidase / UDP-sugar diphosphatase: ushA (K7G93_002061).
Uridine => UMP. ATP + Uridine <=> ADP + UMP (R00964, EC 2.7.1.48). Catalysed by uridine kinase: udk (K7G93_000236).
UMP => Uracil. UMP + H2O <=> Uracil + D-Ribose 5-phosphate (R12955, EC 3.2.2.10). Catalysed by pyrimidine/purine-5'-nucleotide nucleosidase: ppnN (K7G93_000493).
Uridine => UMP. UTP + Uridine <=> UDP + UMP (R00967). Catalysed by uridine kinase: udk.
Uridine => UMP. GTP + Uridine <=> GDP + UMP (R00968, EC 2.7.1.48). Catalysed by uridine kinase: udk.
Uridine => UMP. ITP + Uridine <=> IDP + UMP (R00970). Catalysed by uridine kinase: udk.
Uridine => Uracil. Uridine + H2O <=> Uracil + D-Ribose (R01080, EC 3.2.2.3). Catalysed by inosine/uridine nucleosidase: K7G93_001515.
Uridine <=> Uracil. Uridine + Orthophosphate <=> Uracil + alpha-D-Ribose 1-phosphate (R01876, EC 2.4.2.3). Catalysed by uridine phosphorylase: udp (K7G93_001607).
Uridine => UMP. dGTP + Uridine <=> dGDP + UMP (R01880). Catalysed by uridine kinase: udk.
Uridine => UMP. dTTP + Uridine <=> dTDP + UMP (R02097). Catalysed by uridine kinase: udk.
Uridine => UMP. dCTP + Uridine <=> dCDP + UMP (R02327). Catalysed by uridine kinase: udk.
Uridine => UMP. dUTP + Uridine <=> dUDP + UMP (R02332). Catalysed by uridine kinase: udk.
dUMP => dUDP. ATP + dUMP <=> ADP + dUDP (R02098, EC 2.7.4.9). Catalysed by dTMP kinase: tmk.
dUMP => Deoxyuridine. dUMP + H2O <=> Deoxyuridine + Orthophosphate (R02102, EC 3.1.3.5, 3.1.3.89, 3.1.3.-). Catalysed by 5'/3'-nucleotidase: surE; 5'-deoxynucleotidase: yfbR (K7G93_000849); pyrimidine 5'-nucleotidase: yjjG; 5'-nucleotidase / UDP-sugar diphosphatase: ushA.
Deoxyuridine => dUMP. ATP + Deoxyuridine <=> ADP + dUMP (R02099, EC 2.7.1.21). Catalysed by thymidine kinase: K7G93_002020.
Deoxyuridine <=> Uracil. Deoxyuridine + Orthophosphate <=> Uracil + 2-Deoxy-D-ribose 1-phosphate (R02484, EC 2.4.2.3). Catalysed by uridine phosphorylase: udp.
dTMP => Thymidine. dTMP + H2O <=> Thymidine + Orthophosphate (R01569, EC 3.1.3.5, 3.1.3.89, 3.1.3.-). Catalysed by 5'/3'-nucleotidase: surE; 5'-deoxynucleotidase: yfbR; pyrimidine 5'-nucleotidase: yjjG; 5'-nucleotidase / UDP-sugar diphosphatase: ushA.
Thymidine => dTMP. ATP + Thymidine <=> ADP + dTMP (R01567, EC 2.7.1.21). Catalysed by thymidine kinase: K7G93_002020.
dTMP => Thymine. dTMP + H2O <=> Thymine + 2-Deoxy-D-ribose 1-phosphate (R12956, EC 3.2.2.10). Catalysed by pyrimidine/purine-5'-nucleotide nucleosidase: ppnN.
dTTP => dTMP. dTTP + H2O <=> dTMP + Diphosphate (R11323, EC 3.6.1.9, 3.6.1.-). Catalysed by nucleoside triphosphate diphosphatase: mazG (K7G93_001873); nucleoside triphosphate pyrophosphatase: K7G93_001857.
UTP => UMP. UTP + H2O <=> UMP + Diphosphate (R00662, EC 3.6.1.9, 3.6.1.-). Catalysed by nucleoside triphosphate diphosphatase: mazG; nucleoside triphosphate pyrophosphatase: K7G93_001857.
UTP => dUTP. UTP + Formate <=> dUTP + CO2 + H2O (R11635, EC 1.1.98.6). Catalysed by ribonucleoside-triphosphate reductase (formate): nrdD (K7G93_001088).
CTP => CMP. CTP + H2O <=> CMP + Diphosphate (R00515, EC 3.6.1.9, 3.6.1.-). Catalysed by nucleoside triphosphate diphosphatase: mazG; nucleoside triphosphate pyrophosphatase: K7G93_001857.
CMP => Cytosine. CMP + H2O <=> Cytosine + D-Ribose 5-phosphate (R00510, EC 3.2.2.10). Catalysed by pyrimidine/purine-5'-nucleotide nucleosidase: ppnN.
Cytosine => Uracil. Cytosine + H2O <=> Uracil + Ammonia (R00974, EC 3.5.4.1). Catalysed by cytosine/creatinine deaminase: K7G93_000647.
Cytidine => CMP. ATP + Cytidine <=> ADP + CMP (R00513, EC 2.7.1.48). Catalysed by uridine kinase: udk.
CMP => Cytidine. CMP + H2O <=> Cytidine + Orthophosphate (R00511, EC 3.1.3.5, 3.1.3.-). Catalysed by 5'/3'-nucleotidase: surE; pyrimidine 5'-nucleotidase: yjjG; 5'-nucleotidase / UDP-sugar diphosphatase: ushA.
Cytidine => CMP. UTP + Cytidine <=> UDP + CMP (R00516). Catalysed by uridine kinase: udk.
CMP <=> CDP. ATP + CMP <=> ADP + CDP (R00512, EC 2.7.4.25). Catalysed by CMP/dCMP kinase: cmk (K7G93_000965).
dCMP => Deoxycytidine. dCMP + H2O <=> Deoxycytidine + Orthophosphate (R01664, EC 3.1.3.5, 3.1.3.89, 3.1.3.-). Catalysed by 5'/3'-nucleotidase: surE; 5'-deoxynucleotidase: yfbR; pyrimidine 5'-nucleotidase: yjjG; 5'-nucleotidase / UDP-sugar diphosphatase: ushA.
dCMP <=> dCDP. ATP + dCMP <=> ADP + dCDP (R01665, EC 2.7.4.25). Catalysed by CMP/dCMP kinase: cmk.
2'-Deoxy-5-hydroxymethylcytidine-5'-diphosphate => 2'-Deoxy-5-hydroxymethylcytidine-5'-triphosphate. 2'-Deoxy-5-hydroxymethylcytidine-5'-diphosphate + ATP <=> 2'-Deoxy-5-hydroxymethylcytidine-5'-triphosphate + ADP (R00139, EC 2.7.4.6). Catalysed by nucleoside-diphosphate kinase: ndk.
Deoxycytidine => Deoxyuridine. Deoxycytidine + H2O <=> Deoxyuridine + Ammonia (R02485, EC 3.5.4.5). Catalysed by cytidine deaminase: cdd (K7G93_000301).
dCTP => dUTP. dCTP + H2O <=> dUTP + Ammonia (R02325, EC 3.5.4.13). Catalysed by dCTP deaminase: dcd (K7G93_000237).
Cytidine => CMP. GTP + Cytidine <=> GDP + CMP (R00517, EC 2.7.1.48). Catalysed by uridine kinase: udk.
Cytidine => CMP. dATP + Cytidine <=> dADP + CMP (R01548). Catalysed by uridine kinase: udk.
Cytidine => Uridine. Cytidine + H2O <=> Uridine + Ammonia (R01878, EC 3.5.4.5). Catalysed by cytidine deaminase: cdd.
Cytidine => CMP. dGTP + Cytidine <=> dGDP + CMP (R02091). Catalysed by uridine kinase: udk.
Cytidine => CMP. dCTP + Cytidine <=> dCDP + CMP (R02371). Catalysed by uridine kinase: udk.
Cytidine => CMP. dUTP + Cytidine <=> dUDP + CMP (R02372). Catalysed by uridine kinase: udk.
CTP => dCTP. CTP + Formate <=> dCTP + CO2 + H2O (R11636, EC 1.1.98.6). Catalysed by ribonucleoside-triphosphate reductase (formate): nrdD.
5-Methylcytosine => Thymine. 5-Methylcytosine + H2O <=> Thymine + Ammonia (R01411, EC 3.5.4.1). Catalysed by cytosine/creatinine deaminase: K7G93_000647.
2',3'-Cyclic UMP => 3'-UMP. 2',3'-Cyclic UMP + H2O <=> 3'-UMP (R03538, EC 3.1.4.16). Catalysed by 2',3'-cyclic-nucleotide 2'-phosphodiesterase / 3'-nucleotidase: cpdB (K7G93_001259).
3'-UMP => Uridine. 3'-UMP + H2O <=> Uridine + Orthophosphate (R01877, EC 3.1.3.6). Catalysed by 2',3'-cyclic-nucleotide 2'-phosphodiesterase / 3'-nucleotidase: cpdB; 5'/3'-nucleotidase: surE.
2',3'-Cyclic CMP => 3'-CMP. 2',3'-Cyclic CMP + H2O <=> 3'-CMP (R03929, EC 3.1.4.16). Catalysed by 2',3'-cyclic-nucleotide 2'-phosphodiesterase / 3'-nucleotidase: cpdB.
3'-CMP => Cytidine. 3'-CMP + H2O <=> Cytidine + Orthophosphate (R02370, EC 3.1.3.6). Catalysed by 2',3'-cyclic-nucleotide 2'-phosphodiesterase / 3'-nucleotidase: cpdB; 5'/3'-nucleotidase: surE.

This pathway is Pyrimidine metabolism - Pasteurella canis.
KEGG pathway pcai00240
Class: Metabolism > Nucleotide metabolism

[Modules complete in this genome]
Pyrimidine ribonucleotide biosynthesis, UMP => UDP/UTP,CDP/CTP (M00052)
Deoxyribonucleotide biosynthesis, ADP/GDP/CDP/UDP => dATP/dGTP/dCTP/dUTP (M00053)
Pyrimidine deoxyribonucleotide biosynthesis, UDP => dTTP (M00938)
